Organism: Fragaria vesca subsp. Vesca
Source: Fvesca_vescaCyc enzyme list, placed on PMN pathways by enzyme name (computationally predicted pathway/genome database)

Reaction steps:
1. L-quinate + (E)-4-coumaroyl-CoA => trans-5-O-(4-coumaroyl)-D-quinate + coenzyme A (EC 2.3.1.133)
   no enzyme is linked to this step in the database
2. H+ + trans-5-O-(4-coumaroyl)-D-quinate + dioxygen + NADPH => chlorogenate + H2O + NADP+ (EC 1.14.13.36)
   enzyme: trans-5-O-(4-coumaroyl)-D-quinate,NADPH:oxygen oxidoreductase (3-hydroxylating), encoded by FvH4_4g17210
3. shikimate + (E)-4-coumaroyl-CoA => 4-coumaroylshikimate + coenzyme A (EC 2.3.1.133)
   enzyme: shikimate O-hydroxycinnamoyltransferase, encoded by FvH4_2g34050, FvH4_2g34060, FvH4_2g34061, FvH4_2g37730, FvH4_3g06650, FvH4_3g06690, FvH4_7g24060, FvH4_3g37080, FvH4_7g30000, FvH4_3g44400, FvH4_3g44420, FvH4_3g44430, FvH4_3g44440, FvH4_6g03120, FvH4_1g16300, FvH4_1g16301, FvH4_1g16304, FvH4_1g16321, FvH4_6g11940, FvH4_6g28410
4. 4-coumaroylshikimate + NADPH + dioxygen + H+ => 5-O-caffeoylshikimate + NADP+ + H2O (EC 1.14.13.36)
   enzyme: p-coumaroyl ester 3'-hydroxylase, encoded by FvH4_4g17210

Genes (21): FvH4_4g17210, FvH4_2g34050, FvH4_2g34060, FvH4_2g34061, FvH4_2g37730, FvH4_3g06650, FvH4_3g06690, FvH4_7g24060, FvH4_3g37080, FvH4_7g30000, FvH4_3g44400, FvH4_3g44420, FvH4_3g44430, FvH4_3g44440, FvH4_6g03120, FvH4_1g16300, FvH4_1g16301, FvH4_1g16304, FvH4_1g16321, FvH4_6g11940, FvH4_6g28410

This is the pathway chlorogenic acid biosynthesis II

Identifier: PWY-6040
Pathway class: Cinnamate Biosynthesis
Evidence in the reference record: computational

Summary (from the reference record of this pathway):
Chlorogenic acid 5-O-caffeoyl-D-quinic acid of the most widespread hydroxycinnamic acid derivatives in the plant kingdom. Their physiological roles include defense, disease resistance and role in growth regulation [PMID 2821918]. The reaction is strictly dependent on molecular oxygen and on NADPH as reducing cofactor. only one enzyme species which is responsible for the hydroxylation of the 5-O-(4-coumaric) esters of both D-quinate and shikimate. The activity of this enzyme is greatly increased by in vivo irradiation of the cells with blue/uv light. Biosynthesis of the predominant caffeic acid conjugates in carrot Daucus carota cells occurs via the corresponding 4-coumaric acid esters. Thus, in this system, 5-O-(4-coumaroyl)-D-quinate can be seen as the final intermediate in the chlorogenic acid pathway.
